5-phospho-alpha-D-ribose 1-diphosphate biosynthesis in Leptospirillum ferrooxidans C2-3

Class: Metabolic intermediate biosynthesis. Proteins placed by automatic annotation (unreviewed entries).

Sub-pathway: 5-phospho-alpha-D-ribose 1-diphosphate from D-ribose 5-phosphate (route I)
Step 1 of 1: ribose-phosphate diphosphokinase (EC 2.7.6.1). Genes: prs (LFE_0848, I0IMQ8)
  D-ribose 5-phosphate + ATP = 5-phospho-alpha-D-ribose 1-diphosphate + AMP + H(+) [RHEA:15609]
